Organism: Tripterygium wilfordii
Source: MapMan bin assignment (PLAZA 5.0)

Genes assigned to this bin (5):
TWI38G1655 TWI63G0112 TWI39G1256 TWI38G0006 TWI38G0999

MapMan bin: Cell cycle organisation > cytokinesis > preprophase microtubule organization > microtubule-based motor protein (Kinesin-14)
Identifier: 13.4.1.6
Parent bin: Cell cycle organisation > cytokinesis > preprophase microtubule organization
